# Protein translocation > nucleus > nucleocytoplasmic transport > nuclear pore complex (NPC) > outer ring > scaffold nucleoporin (ELYS)

Organism: Ceratophyllum demersum
Source: MapMan bin assignment (PLAZA 5.0)

Genes assigned to this bin (2):
- CDE02G3094
- CDE11G0214

Identifier: 23.5.1.1.1.10
Parent bin: Protein translocation > nucleus > nucleocytoplasmic transport > nuclear pore complex (NPC) > outer ring
